AGORA2 Pseudomonas massiliensis DSM 29075: Nucleotide salvage pathway
Organism: Pseudomonas massiliensis DSM 29075
4 reactions and 4 genes.
Reactions are grouped by the subsystem they have in other AGORA2 strains.

1. Adenine Phosphoribosyltransferase (ADPT), EC 2.4.2.7, 2.4.2.8
   Adenine + 5-Phospho-alpha-D-ribose 1-diphosphate → AMP + Diphosphate  (cytoplasm)
   Genes: BN1188_RS07790

2. Guanine Phosphoribosyltransferase (GUAPRT), EC 2.4.2.22, 2.4.2.7, 2.4.2.8
   Guanine + 5-Phospho-alpha-D-ribose 1-diphosphate → GMP + Diphosphate  (cytoplasm)
   Genes: BN1188_RS10450

3. Hypoxanthine Phosphoribosyltransferase (Hypoxanthine) (HXPRT), EC 2.4.2.8
   Hypoxanthine + 5-Phospho-alpha-D-ribose 1-diphosphate → IMP + Diphosphate  (cytoplasm)
   Genes: BN1188_RS10450

4. uracil phosphoribosyltransferase (UPPRT), EC 2.4.2.9
   5-Phospho-alpha-D-ribose 1-diphosphate + uracil → Diphosphate + UMP  (cytoplasm)
   Genes: BN1188_RS02130 and BN1188_RS10455

Genes: BN1188_RS07790, BN1188_RS10450, BN1188_RS02130, BN1188_RS10455